Pathway: Starch and sucrose metabolism - Pseudobutyrivibrio xylanivorans
KEGG pathway pxv00500
Organism: Pseudobutyrivibrio xylanivorans (Prokaryotes > Bacteria > Clostridia > Pseudobutyrivibrio)
Genes are placed on KEGG's reference pathway by orthology. The organism may not use every step.
Class: Metabolism > Carbohydrate metabolism

Glycogen biosynthesis, glucose-1P => glycogen/starch (module M00854, complete in this genome):
1) D-Glucose 1-phosphate => UDP-glucose. Reaction R00289. No gene is listed for this step.
2) UDP-glucose => Amylose. Reaction R00292. No gene is listed for this step.
3) From the substrate of step 1: D-Glucose 1-phosphate => ADP-glucose. ATP + D-Glucose 1-phosphate <=> Diphosphate + ADP-glucose (R00948, EC 2.7.7.27). Catalysed by glucose-1-phosphate adenylyltransferase: glgD (FXF36_09270), FXF36_09275, glgD (FXF36_05650), FXF36_05655.
4) ADP-glucose => Amylose. ADP-glucose + Amylose <=> ADP + Amylose (R02421, EC 2.4.1.21). Catalysed by starch synthase: FXF36_12220.
5) Amylose <=> Starch (R02110, EC 2.4.1.18). Catalysed by 1,4-alpha-glucan branching enzyme: glgB (FXF36_04695).

Glycogen degradation, glycogen => glucose-6P (module M00855, partly present):
1) Starch => D-Glucose 1-phosphate. Starch + Orthophosphate <=> Amylose + D-Glucose 1-phosphate (R02111, EC 2.4.1.1). Catalysed by glycogen phosphorylase: FXF36_06660, FXF36_15115; 4-alpha-glucanotransferase: malQ (FXF36_07220).
2) D-Glucose 1-phosphate <=> D-Glucose 6-phosphate (R08639, EC 5.4.2.2). Catalysed by phosphoglucomutase: FXF36_08475, FXF36_09940.

Further reactions:
- Starch => Maltodextrin. Starch + n H2O <=> (n+1) Maltodextrin (R11261, EC 3.2.1.68). Catalysed by isoamylase: FXF36_11600.
- D-Glucose 1-phosphate => CDP-glucose. CTP + D-Glucose 1-phosphate <=> Diphosphate + CDP-glucose (R00956, EC 2.7.7.33). Catalysed by glucose-1-phosphate cytidylyltransferase: rfbF (FXF36_03215).
- D-Glucose => D-Glucose 6-phosphate. ATP + D-Glucose <=> ADP + D-Glucose 6-phosphate (R00299, EC 2.7.1.2). Catalysed by glucokinase: FXF36_09375.
- D-Glucose 6-phosphate <=> D-Fructose 6-phosphate (R00771, EC 5.3.1.9). Catalysed by glucose-6-phosphate isomerase: FXF36_08965.
- alpha,alpha-Trehalose => alpha,alpha'-Trehalose 6-phosphate. alpha,alpha-Trehalose + Protein N(pi)-phospho-L-histidine <=> alpha,alpha'-Trehalose 6-phosphate + Protein histidine (R02780, EC 2.7.1.201). Catalysed by sugar PTS system EIIA component: FXF36_05990.
- Cellobiose => D-Glucose. Cellobiose + H2O <=> 2 D-Glucose (R00306, EC 3.2.1.21). Catalysed by beta-glucosidase: FXF36_10090, FXF36_15770, FXF36_06520, FXF36_14305, FXF36_14315, FXF36_10740, FXF36_07920, FXF36_09525, FXF36_09880, FXF36_09945, FXF36_07215; beta-glucosidase: FXF36_15855.
- Cellobiose => D-Glucose 1-phosphate + D-Glucose. Cellobiose + Orthophosphate <=> D-Glucose 1-phosphate + D-Glucose (R00952, EC 2.4.1.20). Catalysed by cellobiose phosphorylase: FXF36_08770, FXF36_07210, FXF36_09960.
- 6-Phospho-beta-D-glucosyl-(1,4)-D-glucose => D-Glucose 6-phosphate + D-Glucose. 6-Phospho-beta-D-glucosyl-(1,4)-D-glucose + H2O <=> D-Glucose + D-Glucose 6-phosphate (R00839, EC 3.2.1.86). Catalysed by 6-phospho-beta-glucosidase: FXF36_08090, FXF36_05995.
- Cellulose => Cellodextrin. Cellulose + H2O <=> Cellulose + Cellodextrin (R11307, EC 3.2.1.4). Catalysed by endoglucanase: FXF36_06140, FXF36_09750, FXF36_01875, FXF36_01895, FXF36_01900.
- Cellodextrin => Cellobiose + D-Glucose. Cellodextrin + (n-2) H2O <=> (n-2) D-Glucose + Cellobiose (R02887, EC 3.2.1.21). Catalysed by beta-glucosidase: FXF36_10090, FXF36_15770, FXF36_06520, FXF36_14305, FXF36_14315, FXF36_10740, FXF36_07920, FXF36_09525, FXF36_09880, FXF36_09945, FXF36_07215; beta-glucosidase: FXF36_15855.
- Cellodextrin <=> Cellobiose (R11308, EC 3.2.1.4). Catalysed by endoglucanase: FXF36_06140, FXF36_09750, FXF36_01875, FXF36_01895, FXF36_01900.
- Starch <=> Dextrin + Maltose (R02112, EC 3.2.1.1, 3.2.1.133). Catalysed by alpha-amylase: FXF36_11320; cyclomaltodextrinase / maltogenic alpha-amylase / neopullulanase: FXF36_06190, FXF36_04650.
- Maltose => D-Glucose. Maltose + H2O <=> 2 D-Glucose (R00028, EC 3.2.1.20). Catalysed by alpha-glucosidase: FXF36_06800, FXF36_08785.
- Maltose => Maltose 6'-phosphate. Protein N(pi)-phospho-L-histidine + Maltose <=> Protein histidine + Maltose 6'-phosphate (R04111, EC 2.7.1.208). Catalysed by sugar PTS system EIIA component: FXF36_05990.
- Maltose => D-Glucose + Amylose. Amylose + n D-Glucose <=> n Maltose (R05196, EC 2.4.1.25). Catalysed by 4-alpha-glucanotransferase: malQ.
- Dextrin => D-Glucose. Dextrin + H2O <=> D-Glucose + Dextrin (R01791, EC 3.2.1.10). Catalysed by oligo-1,6-glucosidase: FXF36_00690.
- Cyclomaltodextrin => Maltodextrin. Cyclomaltodextrin + H2O <=> Maltodextrin (R03122, EC 3.2.1.54). Catalysed by cyclomaltodextrinase / maltogenic alpha-amylase / neopullulanase: FXF36_06190, FXF36_04650.
- Maltodextrin => Maltose. Maltodextrin + H2O <=> Maltose (R11262, EC 3.2.1.1, 3.2.1.133). Catalysed by alpha-amylase: FXF36_11320; cyclomaltodextrinase / maltogenic alpha-amylase / neopullulanase: FXF36_06190, FXF36_04650.
- Sucrose => D-Glucose + D-Fructose. Sucrose + H2O <=> D-Fructose + D-Glucose (R00801, EC 3.2.1.10, 3.2.1.20, 3.2.1.26). Catalysed by oligo-1,6-glucosidase: FXF36_00690; alpha-glucosidase: FXF36_06800, FXF36_08785; beta-fructofuranosidase: FXF36_06560, FXF36_10905.
- D-Fructose => D-Fructose 6-phosphate. ATP + D-Fructose <=> ADP + D-Fructose 6-phosphate (R00760, EC 2.7.1.4). Catalysed by fructokinase: FXF36_13795.
- Sucrose <=> D-Fructose + D-Glucose 1-phosphate. Sucrose + Orthophosphate <=> D-Fructose + D-Glucose 1-phosphate (R00803, EC 2.4.1.7). Catalysed by sucrose phosphorylase: FXF36_07090.
- Sucrose 6-phosphate => D-Fructose + D-Glucose 6-phosphate. Sucrose 6-phosphate + H2O <=> D-Fructose + D-Glucose 6-phosphate (R03921, EC 3.2.1.26). Catalysed by beta-fructofuranosidase: FXF36_06560, FXF36_10905.
- Isomaltose => D-Glucose. Isomaltose + H2O <=> alpha-D-Glucose + D-Glucose (R01718, EC 3.2.1.10). Catalysed by oligo-1,6-glucosidase: FXF36_00690.
- beta-D-Glucoside => D-Glucose. beta-D-Glucoside + H2O <=> D-Glucose + ROH (R03527, EC 3.2.1.21). Catalysed by beta-glucosidase: FXF36_10090, FXF36_15770, FXF36_06520, FXF36_14305, FXF36_14315, FXF36_10740, FXF36_07920, FXF36_09525, FXF36_09880, FXF36_09945, FXF36_07215; beta-glucosidase: FXF36_15855.

Modules complete in this genome:
- Glycogen biosynthesis, glucose-1P => glycogen/starch (M00854)
